Organism: Aliiroseovarius halocynthiae. Proteins placed by automatic annotation (unreviewed entries).

Sub-pathway: L-glutamate 5-semialdehyde from L-glutamate
Step 1 of 2: glutamate 5-kinase (EC 2.7.2.11). Genes: proB (FIL88_06115, A0A545SVZ7)
  L-glutamate + ATP = L-glutamyl 5-phosphate + ADP [RHEA:14877]
Step 2 of 2: glutamate-5-semialdehyde dehydrogenase (EC 1.2.1.41). Genes: proA (FIL88_06120, A0A545SW13)
  L-glutamate 5-semialdehyde + phosphate + NADP(+) = L-glutamyl 5-phosphate + NADPH + H(+) [RHEA:19541]

Sub-pathway: L-proline from L-glutamate 5-semialdehyde
Step 1 of 1: pyrroline-5-carboxylate reductase (EC 1.5.1.2). Genes: proC (FIL88_01720, A0A545SXY5)
  L-proline + NAD(+) = (S)-1-pyrroline-5-carboxylate + NADH + 2 H(+) [RHEA:14105]
  L-proline + NADP(+) = (S)-1-pyrroline-5-carboxylate + NADPH + 2 H(+) [RHEA:14109]

Pathway: L-proline biosynthesis (amino-acid biosynthesis) in Aliiroseovarius halocynthiae.
